Biotin biosynthesis in Opitutae bacterium ISCC 51

Genome GCA_014529665.2 (Verrucomicrobiota); 4 of 8 orthologous groups present.

- UbiE, Ubiquinone/menaquinone biosynthesis C-methylase UbiE/MenG (COG2226): F7C95_02245 (QXD24743.1, 240 aa), F7C95_03470 (QXD24971.1, 308 aa), F7C95_05325 (QXD25318.1, 253 aa), F7C95_05695 (QXD25388.1, 225 aa), F7C95_08135 (QXD25841.1, 230 aa), F7C95_09630 (QXD26108.1, 119 aa), F7C95_11105 (QXD22502.1, 250 aa), F7C95_12060 (QXD22679.1, 254 aa), F7C95_12670 (QXD22793.1, 232 aa), F7C95_17455 (QXD23687.1, 320 aa), F7C95_20125 (QXD24179.1, 274 aa), F7C95_20720 (QXD24294.1, 481 aa)
- CypX, Cytochrome P450 (COG2124; EC 1.14.14.46): F7C95_01670 (QXD24641.1, 433 aa), F7C95_09625 (QXD26107.1, 437 aa), F7C95_17100 (QXD23619.1, 413 aa)
  a C2-C8-saturated long-chain fatty acyl-[ACP] + 2 reduced [flavodoxin] + 3 O2 = 6-carboxyhexanoyl-[ACP] + a fatty aldehyde + 2 oxidized [flavodoxin] + 3 H2O + 3 H(+)
- BioF, 7-keto-8-aminopelargonate synthetase (COG0156; EC 2.3.1.47): F7C95_17610 (QXD23716.1, 401 aa)
  6-carboxyhexanoyl-[ACP] + L-alanine + H(+) = (8S)-8-amino-7-oxononanoate + holo-[ACP] + CO2
- BirA2, Biotin-protein ligase (COG0340; EC 6.3.4.15): F7C95_19900 (QXD24138.1, 331 aa)
  biotin + L-lysyl-[protein] + ATP = N(6)-biotinyl-L-lysyl-[protein] + AMP + diphosphate + H(+)
Not found in this genome: BioW (COG1424), BioA (COG0161), BioD (COG0132), BioB (COG0502)
